Pathway: Riboflavin metabolism - Helicobacter felis
KEGG pathway hfe00740
Organism: Helicobacter felis (Prokaryotes > Bacteria > Campylobacterota > Helicobacter)
The steps and any description are KEGG's general ones. This genome's genes are matched to them by orthology.
Class: Metabolism > Metabolism of cofactors and vitamins

[Riboflavin biosynthesis, plants and bacteria, GTP => riboflavin/FMN/FAD (module M00125, partly present)]
1) GTP => 2,5-Diamino-6-(5-phospho-D-ribosylamino)pyrimidin-4(3H)-one. GTP + 4 H2O <=> Formate + 2,5-Diamino-6-(5-phospho-D-ribosylamino)pyrimidin-4(3H)-one + 2 Orthophosphate (R00425, EC 3.5.4.25). Catalysed by GTP cyclohydrolase II: ribA2 (HFELIS_05650); 3,4-dihydroxy 2-butanone 4-phosphate synthase / GTP cyclohydrolase II: ribA1 (HFELIS_05260).
2) 2,5-Diamino-6-(5-phospho-D-ribosylamino)pyrimidin-4(3H)-one => 5-Amino-6-(5'-phosphoribosylamino)uracil. 2,5-Diamino-6-(5-phospho-D-ribosylamino)pyrimidin-4(3H)-one + H2O <=> 5-Amino-6-(5'-phosphoribosylamino)uracil + Ammonia (R03459, EC 3.5.4.26). Catalysed by diaminohydroxyphosphoribosylaminopyrimidine deaminase / 5-amino-6-(5-phosphoribosylamino)uracil reductase: ribD (HFELIS_11050).
3) 5-Amino-6-(5'-phosphoribosylamino)uracil => 5-Amino-6-(5'-phospho-D-ribitylamino)uracil. 5-Amino-6-(5'-phospho-D-ribitylamino)uracil + NADP+ <=> 5-Amino-6-(5'-phosphoribosylamino)uracil + NADPH + H+ (R03458, EC 1.1.1.193). Catalysed by diaminohydroxyphosphoribosylaminopyrimidine deaminase / 5-amino-6-(5-phosphoribosylamino)uracil reductase: ribD.
4) 5-Amino-6-(5'-phospho-D-ribitylamino)uracil => 5-Amino-6-(1-D-ribitylamino)uracil. Reaction R07280. No gene is listed for this step.
5) New starting compound: D-Ribulose 5-phosphate => L-3,4-Dihydroxybutan-2-one 4-phosphate. D-Ribulose 5-phosphate <=> L-3,4-Dihydroxybutan-2-one 4-phosphate + Formate (R07281, EC 4.1.99.12). Catalysed by 3,4-dihydroxy 2-butanone 4-phosphate synthase / GTP cyclohydrolase II: ribA1.
6) 5-Amino-6-(1-D-ribitylamino)uracil + L-3,4-Dihydroxybutan-2-one 4-phosphate => 6,7-Dimethyl-8-(D-ribityl)lumazine. 5-Amino-6-(1-D-ribitylamino)uracil + L-3,4-Dihydroxybutan-2-one 4-phosphate <=> 6,7-Dimethyl-8-(D-ribityl)lumazine + 2 H2O + Orthophosphate (R04457, EC 2.5.1.78). Catalysed by 6,7-dimethyl-8-ribityllumazine synthase: ribH (HFELIS_07570).
7) 6,7-Dimethyl-8-(D-ribityl)lumazine => Riboflavin. 2 6,7-Dimethyl-8-(D-ribityl)lumazine <=> Riboflavin + 5-Amino-6-(1-D-ribitylamino)uracil (R00066, EC 2.5.1.9). Catalysed by riboflavin synthase: ribA3 (HFELIS_07760).
8) Riboflavin => FMN. ATP + Riboflavin <=> ADP + FMN (R00549, EC 2.7.1.26). Catalysed by riboflavin kinase / FMN adenylyltransferase: ribF (HFELIS_11300).
9) FMN => FAD. ATP + FMN <=> Diphosphate + FAD (R00161, EC 2.7.7.2). Catalysed by riboflavin kinase / FMN adenylyltransferase: ribF.

[Further reactions]
- Dimethylallyl phosphate + Reduced FMN => Prenylated FMNH2. Dimethylallyl phosphate + Reduced FMN <=> Prenylated FMNH2 + Orthophosphate (R11225, EC 2.5.1.129). Catalysed by flavin prenyltransferase: HFELIS_02200.
